Organism: Methylocella silvestris BL2. Proteins placed by automatic annotation (unreviewed entries).

Sub-pathway: L-glutamate from L-proline
Step 2 of 2: L-glutamate gamma-semialdehyde dehydrogenase (EC 1.2.1.88); proline dehydrogenase (EC 1.5.5.2). Genes: Msil_1659 (B8EK67)
  L-glutamate 5-semialdehyde + NAD(+) + H2O = L-glutamate + NADH + 2 H(+) [RHEA:30235]
  L-proline + a quinone = (S)-1-pyrroline-5-carboxylate + a quinol + H(+) [RHEA:23784]

Pathway: L-proline degradation into L-glutamate (amino-acid degradation) in Methylocella silvestris BL2.
